Pathway: Base excision repair - Sagittula sp. MA-2
KEGG pathway sagz03410
Organism: Sagittula sp. MA-2 (Prokaryotes > Bacteria > Alphaproteobacteria > Sagittula)
Projected from a reference pathway through KEGG orthologs, so not all of it need apply to this organism.
Class: Genetic Information Processing > Replication and repair

Base excision repair (BER) is the predominant DNA damage repair pathway for the processing of small base lesions, derived from oxidation and alkylation damages. BER is normally defined as DNA repair initiated by lesion-specific DNA glycosylases and completed by either of the two sub-pathways: short-patch BER where only one nucleotide is replaced and long-patch BER where 2-13 nucleotides are replaced. Each sub-pathway of BER relies on the formation of protein complexes that assemble at the site of the DNA lesion and facilitate repair in a coordinated fashion. This process of complex formation appears to provide an increase in specificity and efficiency to the BER pathway, thereby facilitating the maintenance of genome integrity by preventing the accumulation of highly toxic repair intermediates.

## Genes
nth (QNI11_22325): (GenBank) endonuclease III [K10773; EC 3.2.2.-, 4.2.99.18]
QNI11_09110: uracil-DNA glycosylase [K03648; EC 3.2.2.27]
mutY (QNI11_02265): (GenBank) A/G-specific adenine glycosylase [K03575; EC 3.2.2.31]
mutM (QNI11_21625): (GenBank) bifunctional DNA-formamidopyrimidine glycosylase/DNA-(apurinic or apyrimidinic site) lyase [K10563; EC 3.2.2.23, 4.2.99.18]
QNI11_08680: DNA-3-methyladenine glycosylase [K01247; EC 3.2.2.21]
QNI11_18525: uracil-DNA glycosylase [K21929; EC 3.2.2.27]
QNI11_21090: UdgX family uracil-DNA binding protein [K21929; EC 3.2.2.27]
QNI11_04180: exodeoxyribonuclease III [K01142; EC 3.1.11.2]
xth (QNI11_11200): (GenBank) exodeoxyribonuclease III [K01142; EC 3.1.11.2]
polA (QNI11_22305): (GenBank) DNA polymerase I [K02335; EC 2.7.7.7]
recJ (QNI11_15785): (GenBank) single-stranded-DNA-specific exonuclease RecJ [K07462; EC 3.1.-.-]
ligA (QNI11_11475): (GenBank) NAD-dependent DNA ligase LigA [K01972; EC 6.5.1.2]
